# Solute transport > carrier-mediated transport > APC superfamily > AAAP family > gamma-aminobutyric acid transporter (GAT)

Organism: Oryza sativa ssp. indica
Source: MapMan bin assignment (PLAZA 5.0)

Genes assigned to this bin (3):
- OsR498G0102368800.01
- OsR498G0511426100.01
- OsR498G1018717900.01

Identifier: 24.2.3.4.6
Parent bin: Solute transport > carrier-mediated transport > APC superfamily > AAAP family
